Pathway: Aminoacyl-tRNA biosynthesis - Streptococcus koreensis
KEGG pathway ski00970
Organism: Streptococcus koreensis (Prokaryotes > Bacteria > Bacilli > Streptococcus)
Projected from a reference pathway through KEGG orthologs, so not all of it need apply to this organism.
Class: Genetic Information Processing > Translation

Reactions
L-Tyrosine => L-Tyrosyl-tRNA(Tyr). ATP + L-Tyrosine + tRNA(Tyr) <=> AMP + Diphosphate + L-Tyrosyl-tRNA(Tyr) (R02918, EC 6.1.1.1). Catalysed by tyrosyl-tRNA synthetase: D7D50_02100.
L-Alanine => L-Alanyl-tRNA. ATP + L-Alanine + tRNA(Ala) <=> AMP + Diphosphate + L-Alanyl-tRNA (R03038, EC 6.1.1.7). Catalysed by alanyl-tRNA synthetase: D7D50_09470.
L-Arginine => L-Arginyl-tRNA(Arg). ATP + L-Arginine + tRNA(Arg) <=> AMP + Diphosphate + L-Arginyl-tRNA(Arg) (R03646, EC 6.1.1.19). Catalysed by arginyl-tRNA synthetase: D7D50_03430.
L-Asparagine => L-Asparaginyl-tRNA(Asn). ATP + L-Asparagine + tRNA(Asn) <=> AMP + Diphosphate + L-Asparaginyl-tRNA(Asn) (R03648, EC 6.1.1.22). Catalysed by asparaginyl-tRNA synthetase: D7D50_07400.
L-Asparaginyl-tRNA(Asn) => L-Aspartyl-tRNA(Asn). L-Asparaginyl-tRNA(Asn) + L-Glutamate + Orthophosphate + ADP <=> L-Aspartyl-tRNA(Asn) + L-Glutamine + ATP + H2O (R04212, EC 6.3.5.6). Catalysed by aspartyl-tRNA(Asn)/glutamyl-tRNA(Gln) amidotransferase subunit A: gatA (D7D50_05305); aspartyl-tRNA(Asn)/glutamyl-tRNA(Gln) amidotransferase subunit B: gatB (D7D50_05310); aspartyl-tRNA(Asn)/glutamyl-tRNA(Gln) amidotransferase subunit C: D7D50_05300.
L-Cysteine => L-Cysteinyl-tRNA(Cys). ATP + L-Cysteine + tRNA(Cys) <=> AMP + Diphosphate + L-Cysteinyl-tRNA(Cys) (R03650, EC 6.1.1.16). Catalysed by cysteinyl-tRNA synthetase: D7D50_04650.
L-Glutamate => L-Glutamyl-tRNA(Gln). ATP + L-Glutamate + tRNA(Gln) <=> AMP + Diphosphate + L-Glutamyl-tRNA(Gln) (R03651, EC 6.1.1.24). Catalysed by nondiscriminating glutamyl-tRNA synthetase: D7D50_03950.
Glutaminyl-tRNA => L-Glutamyl-tRNA(Gln). Glutaminyl-tRNA + L-Glutamate + Orthophosphate + ADP <=> L-Glutamyl-tRNA(Gln) + L-Glutamine + ATP + H2O (R03905, EC 6.3.5.7). Catalysed by aspartyl-tRNA(Asn)/glutamyl-tRNA(Gln) amidotransferase subunit A: gatA; aspartyl-tRNA(Asn)/glutamyl-tRNA(Gln) amidotransferase subunit B: gatB; aspartyl-tRNA(Asn)/glutamyl-tRNA(Gln) amidotransferase subunit C: D7D50_05300.
Glycine => Glycyl-tRNA(Gly). ATP + Glycine + tRNA(Gly) <=> AMP + Diphosphate + Glycyl-tRNA(Gly) (R03654, EC 6.1.1.14). Catalysed by glycyl-tRNA synthetase alpha chain: glyQ (D7D50_00680); glycyl-tRNA synthetase beta chain: D7D50_00675.
L-Histidine => L-Histidyl-tRNA(His). ATP + L-Histidine + tRNA(His) <=> AMP + Diphosphate + L-Histidyl-tRNA(His) (R03655, EC 6.1.1.21). Catalysed by histidyl-tRNA synthetase: D7D50_02555.
L-Isoleucine => L-Isoleucyl-tRNA(Ile). ATP + L-Isoleucine + tRNA(Ile) <=> AMP + Diphosphate + L-Isoleucyl-tRNA(Ile) (R03656, EC 6.1.1.5). Catalysed by isoleucyl-tRNA synthetase: D7D50_00120.
L-Leucine => L-Leucyl-tRNA. ATP + L-Leucine + tRNA(Leu) <=> AMP + Diphosphate + L-Leucyl-tRNA (R03657, EC 6.1.1.4). Catalysed by leucyl-tRNA synthetase: D7D50_01615.
L-Lysine => L-Lysyl-tRNA. ATP + L-Lysine + tRNA(Lys) <=> AMP + Diphosphate + L-Lysyl-tRNA (R03658, EC 6.1.1.6). Catalysed by lysyl-tRNA synthetase, class II: lysS (D7D50_06360).
L-Methionine => L-Methionyl-tRNA. ATP + L-Methionine + tRNA(Met) <=> AMP + Diphosphate + L-Methionyl-tRNA (R03659, EC 6.1.1.10). Catalysed by methionyl-tRNA synthetase: metG (D7D50_00005).
L-Methionyl-tRNA + 10-Formyltetrahydrofolate <=> Tetrahydrofolate + N-Formylmethionyl-tRNA (R03940, EC 2.1.2.9). Catalysed by methionyl-tRNA formyltransferase: D7D50_00530.
L-Phenylalanine => L-Phenylalanyl-tRNA(Phe). ATP + L-Phenylalanine + tRNA(Phe) <=> AMP + Diphosphate + L-Phenylalanyl-tRNA(Phe) (R03660, EC 6.1.1.20). Catalysed by phenylalanyl-tRNA synthetase alpha chain: D7D50_06550; phenylalanyl-tRNA synthetase beta chain: D7D50_06560.
L-Proline => L-Prolyl-tRNA(Pro). ATP + L-Proline + tRNA(Pro) <=> AMP + Diphosphate + L-Prolyl-tRNA(Pro) (R03661, EC 6.1.1.15). Catalysed by prolyl-tRNA synthetase: D7D50_01475.
L-Serine => L-Seryl-tRNA(Ser). ATP + L-Serine + tRNA(Ser) <=> AMP + Diphosphate + L-Seryl-tRNA(Ser) (R03662, EC 6.1.1.11). Catalysed by seryl-tRNA synthetase: D7D50_00825.
L-Threonine => L-Threonyl-tRNA(Thr). ATP + L-Threonine + tRNA(Thr) <=> AMP + Diphosphate + L-Threonyl-tRNA(Thr) (R03663, EC 6.1.1.3). Catalysed by threonyl-tRNA synthetase: thrS (D7D50_06185).
L-Tryptophan => L-Tryptophanyl-tRNA(Trp). ATP + L-Tryptophan + tRNA(Trp) <=> AMP + Diphosphate + L-Tryptophanyl-tRNA(Trp) (R03664, EC 6.1.1.2). Catalysed by tryptophanyl-tRNA synthetase: trpS (D7D50_03190).
L-Valine => L-Valyl-tRNA(Val). ATP + L-Valine + tRNA(Val) <=> AMP + Diphosphate + L-Valyl-tRNA(Val) (R03665, EC 6.1.1.9). Catalysed by valyl-tRNA synthetase: D7D50_00325.
L-Aspartate => L-Aspartyl-tRNA(Asp). tRNA(Asp) + L-Aspartate + ATP <=> L-Aspartyl-tRNA(Asp) + Diphosphate + AMP (R05577, EC 6.1.1.12). Catalysed by aspartyl-tRNA synthetase: aspS (D7D50_03365).
L-Glutamate => L-Glutamyl-tRNA(Glu). tRNA(Glu) + L-Glutamate + ATP <=> L-Glutamyl-tRNA(Glu) + Diphosphate + AMP (R05578, EC 6.1.1.24). Catalysed by nondiscriminating glutamyl-tRNA synthetase: D7D50_03950.
L-Serine => L-Seryl-tRNA(Sec). ATP + L-Serine + tRNA(Sec) <=> AMP + Diphosphate + L-Seryl-tRNA(Sec) (R08218, EC 6.1.1.11). Catalysed by seryl-tRNA synthetase: D7D50_00825.

Other genes on the map
D7D50_03035: tRNA-Ala [K14218]
D7D50_00450: tRNA-Ala [K14218]
D7D50_00915: tRNA-Ala [K14218]
D7D50_02320: tRNA-Ala [K14218]
D7D50_00400: tRNA-Arg [K14219]
D7D50_08230: tRNA-Arg [K14219]
D7D50_08505: tRNA-Arg [K14219]
D7D50_03145: tRNA-Arg [K14219]
D7D50_00395: tRNA-Arg [K14219]
D7D50_02985: tRNA-Arg [K14219]
D7D50_02980: tRNA-Arg [K14219]
D7D50_00900: tRNA-Asn [K14220]
D7D50_03170: tRNA-Asn [K14220]
D7D50_00430: tRNA-Asp [K14221]
D7D50_03015: tRNA-Asp [K14221]
D7D50_03675: tRNA-Cys [K14222]
D7D50_08240: tRNA-Gln [K14223]
D7D50_02255: tRNA-Gln [K14223]
D7D50_03165: tRNA-Glu [K14224]
D7D50_03055: tRNA-Glu [K14224]
D7D50_02290: tRNA-Glu [K14224]
D7D50_02945: tRNA-Gly [K14225]
D7D50_02995: tRNA-Gly [K14225]
D7D50_00410: tRNA-Gly [K14225]
D7D50_02300: tRNA-Gly [K14225]
D7D50_02260: tRNA-His [K14226]
D7D50_02295: tRNA-Ile [K14227]
D7D50_02940: tRNA-Ile [K14227]
D7D50_03005: tRNA-Leu [K14228]
D7D50_02990: tRNA-Leu [K14228]
D7D50_02250: tRNA-Leu [K14228]
D7D50_00420: tRNA-Leu [K14228]
D7D50_04080: tRNA-Leu [K14228]
D7D50_00405: tRNA-Leu [K14228]
D7D50_01390: tRNA-Leu [K14228]
D7D50_03010: tRNA-Lys [K14229]
D7D50_01795: tRNA-Lys [K14229]
D7D50_00425: tRNA-Lys [K14229]
D7D50_02280: tRNA-Met [K14230]
D7D50_02965: tRNA-Met [K14230]
D7D50_02970: tRNA-Met [K14230]
D7D50_02955: tRNA-Met [K14230]
D7D50_02950: tRNA-Phe [K14231]
D7D50_02275: tRNA-Phe [K14231]
D7D50_02975: tRNA-Pro [K14232]
D7D50_00390: tRNA-Pro [K14232]
D7D50_02960: tRNA-Ser [K14233]
D7D50_04075: tRNA-Ser [K14233]
D7D50_02935: tRNA-Ser [K14233]
D7D50_02285: tRNA-Ser [K14233]
D7D50_09190: tRNA-Ser [K14233]
D7D50_06035: tRNA-Thr [K14234]
D7D50_01330: tRNA-Thr [K14234]
D7D50_00415: tRNA-Thr [K14234]
D7D50_03000: tRNA-Thr [K14234]
D7D50_02265: tRNA-Trp [K14235]
D7D50_08245: tRNA-Tyr [K14236]
D7D50_02270: tRNA-Tyr [K14236]
D7D50_00435: tRNA-Val [K14237]
D7D50_02305: tRNA-Val [K14237]
D7D50_03020: tRNA-Val [K14237]
